Protein biosynthesis > translation initiation > Pre-Initiation Complex (PIC) module > eIF2 Met-tRNA binding factor activity > eIF2 Met-tRNA binding factor complex > component eIF2-alpha
Aquilegia oxysepala, MapMan bin assignment (PLAZA 5.0)

Identifier: 17.4.1.2.1.1
Parent bin: Protein biosynthesis > translation initiation > Pre-Initiation Complex (PIC) module > eIF2 Met-tRNA binding factor activity > eIF2 Met-tRNA binding factor complex

Genes assigned to this bin (2):
- Aqoxy6G00343
- Aqoxy7G01068
